# Ribosome - Actomonas aquatica
KEGG pathway aaqw03010
Organism: Actomonas aquatica (Prokaryotes > Bacteria > Verrucomicrobiota > Actomonas)
Genes are placed on KEGG's reference pathway by orthology. The organism may not use every step.
Only part of this genome's gene assignments is listed here.
Class: Genetic Information Processing > Translation

Genes
rplA (K1X11_009700): large subunit ribosomal protein L1 [K02863]
rplJ (K1X11_009695): large subunit ribosomal protein L10 [K02864]
rplK (K1X11_009705): large subunit ribosomal protein L11 [K02867]
rplN (K1X11_009600): large subunit ribosomal protein L14 [K02874]
rplO (K1X11_009560): large subunit ribosomal protein L15 [K02876]
rplP (K1X11_009615): large subunit ribosomal protein L16 [K02878]
rplQ (K1X11_009520): large subunit ribosomal protein L17 [K02879]
rplR (K1X11_009570): large subunit ribosomal protein L18 [K02881]
rplB (K1X11_009635): large subunit ribosomal protein L2 [K02886]
rplT (K1X11_022925): large subunit ribosomal protein L20 [K02887]
rplU (K1X11_001285): large subunit ribosomal protein L21 [K02888]
rplV (K1X11_009625): large subunit ribosomal protein L22 [K02890]
rplW (K1X11_009640): large subunit ribosomal protein L23 [K02892]
rplX (K1X11_009595): large subunit ribosomal protein L24 [K02895]
rpmA (K1X11_001280): large subunit ribosomal protein L27 [K02899]
rpmB (K1X11_006025): large subunit ribosomal protein L28 [K02902]
rpmC (K1X11_009610): large subunit ribosomal protein L29 [K02904]
rplC (K1X11_009650): large subunit ribosomal protein L3 [K02906]
K1X11_000910: type B 50S ribosomal protein L31 [K02909]
rpmF (K1X11_000835): large subunit ribosomal protein L32 [K02911]
rpmG (K1X11_021575): large subunit ribosomal protein L33 [K02913]
rpmH (K1X11_016240): large subunit ribosomal protein L34 [K02914]
rpmI (K1X11_022920): large subunit ribosomal protein L35 [K02916]
ykgO (K1X11_000905): large subunit ribosomal protein L36 [K02919]
rplE (K1X11_009590): large subunit ribosomal protein L5 [K02931]
rplL (K1X11_009690): large subunit ribosomal protein L7/L12 [K02935]
rplI (K1X11_022665): large subunit ribosomal protein L9 [K02939]
rpsA (K1X11_023245): small subunit ribosomal protein S1 [K02945]
rpsK (K1X11_009535): small subunit ribosomal protein S11 [K02948]
rpsL (K1X11_009670): small subunit ribosomal protein S12 [K02950]
rpsM (K1X11_009540): small subunit ribosomal protein S13 [K02952]
rpsN (K1X11_009585): small subunit ribosomal protein S14 [K02954]
rpsO (K1X11_005005): small subunit ribosomal protein S15 [K02956]
rpsP (K1X11_023320): small subunit ribosomal protein S16 [K02959]
rpsQ (K1X11_009605): small subunit ribosomal protein S17 [K02961]
rpsR (K1X11_020365): small subunit ribosomal protein S18 [K02963]
rpsS (K1X11_009630): small subunit ribosomal protein S19 [K02965]
rpsB (K1X11_008890): small subunit ribosomal protein S2 [K02967]
rpsT (K1X11_018420): 30S ribosomal protein S20 [K02968]
rpsU (K1X11_008510): small subunit ribosomal protein S21 [K02970]
rpsC (K1X11_009620): small subunit ribosomal protein S3 [K02982]
rpsD (K1X11_009530): small subunit ribosomal protein S4 [K02986]
rpsE (K1X11_009565): small subunit ribosomal protein S5 [K02988]
rpsG (K1X11_009665): small subunit ribosomal protein S7 [K02992]
rpsH (K1X11_009580): small subunit ribosomal protein S8 [K02994]
rpsI (K1X11_010180): small subunit ribosomal protein S9 [K02996]
